Organism: Fusobacterium varium ATCC 27725
Category: Metabolite Pathway / Metabolic
Propagated by homology from SMP0002085

Summary:
(S)-lactaldehyde is derived from degradation of L-fucose and rhamnose. (S)-lactaldehyde is converted to lactic acid by lactaldehyde dehydrogenase with NAD as cofactor. L-lactate dehydrogenase dehydrogenates lactic acid to pyruvic acid for the pathway of glycolysis and pyruvate dehydrogenase.

Proteins:
Acetaldehyde dehydrogenase; Pyruvate dehydrogenase

Genes in the diagram:
FVAG_02296, FVAG_00647

Compounds and other labels in the diagram:
(S)-lactaldehyde; Hydrogen Ion; L-Lactic acid; NAD; NADH; oxidized electron acceptor; Pyruvic acid; reduced electron acceptor; Rhamnose; Water

Pathway: L-Lactaldehyde Degradation (Aerobic) (SMP0359941)